KBase model GCF_000689415.1: Phenylalanine, tyrosine and tryptophan biosynthesis
Organism: Pseudomonas knackmussii B13
19 reactions and 21 genes.
The model file names no subsystems; reactions are grouped by the subsystem or pathway that their identifiers have in BiGG, VMH, KEGG or MetaCyc, so a group may be only a fragment of its pathway.

1. ATP:shikimate 3-phosphotransferase, EC 2.7.1.71
   ATP + Shikimate ⇌ ADP + H+ + 3-phosphoshikimate  (cytosol)
   Genes: PKB_RS26345

2. Phosphoenolpyruvate:3-phosphoshikimate 5-O-(1-carboxyvinyl)-transferase, EC 2.5.1.19
   Phosphoenolpyruvate + 3-phosphoshikimate ⇌ Phosphate + 5-O--1-Carboxyvinyl-3-phosphoshikimate  (cytosol)
   Genes: PKB_RS19255

3. 5-O-(1-Carboxyvinyl)-3-phosphoshikimate phosphate-lyase (chorismate-forming), EC 4.2.3.5
   5-O--1-Carboxyvinyl-3-phosphoshikimate → Phosphate + Chorismate  (cytosol)
   Genes: PKB_RS09290

4. Chorismate pyruvate-lyase (amino-accepting), EC 4.1.3.27
   L-Glutamine + Chorismate → Pyruvate + L-Glutamate + H+ + Anthranilate  (cytosol)
   Genes: PKB_RS02780 and PKB_RS02915

5. N-(5-Phospho-D-ribosyl)anthranilate:pyrophosphate phosphoribosyl-transferase, EC 2.4.2.18
   Anthranilate + PRPP → PPi + H+ + N-5-phosphoribosyl-anthranilate  (cytosol)
   Genes: PKB_RS02920

6. N-(5-Phospho-beta-D-ribosyl)anthranilate ketol-isomerase, EC 5.3.1.24
   N-5-phosphoribosyl-anthranilate ⇌ 1-(2-carboxyphenylamino)-1-deoxyribulose 5-phosphate  (cytosol)
   Genes: PKB_RS19070

7. 1-(2-Carboxyphenylamino)-1-deoxy-D-ribulose-5-phosphate carboxy-lyase(cyclizing), EC 4.1.1.48
   H+ + 1-(2-carboxyphenylamino)-1-deoxyribulose 5-phosphate → H2O + CO2 + Indoleglycerol phosphate  (cytosol)
   Genes: PKB_RS02925

8. (1S,2R)-1-C-(indol-3-yl)glycerol 3-phosphate D-glyceraldehyde-3-phosphate-lyase, EC 4.1.2.8, 4.2.1.20
   Indoleglycerol phosphate ⇌ Glyceraldehyde3-phosphate + indol  (cytosol)
   Genes: PKB_RS00175 and PKB_RS00170

9. L-serine hydro-lyase (adding indole; L-tryptophan-forming), EC 4.2.1.122, 4.2.1.20
   L-Serine + indol → H2O + L-Tryptophan  (cytosol)
   Genes: PKB_RS00175 and PKB_RS00170

10. chorismate pyruvate-lyase (amino-accepting; anthranilate-forming), EC 4.1.3.27
   NH3 + Chorismate → H2O + Pyruvate + H+ + Anthranilate  (cytosol)
   Genes: PKB_RS02780 and PKB_RS02915

11. Chorismate pyruvatemutase, EC 5.4.99.5
   Chorismate → Prephenate  (cytosol)

12. Prephenate:NAD+ oxidoreductase(decarboxylating), EC 1.3.1.12
   NAD + Prephenate → NADH + CO2 + p-hydroxyphenylpyruvate  (cytosol)
   Genes: PKB_RS19255

13. Prephenate:NADP+ oxidoreductase(decarboxylating), EC 1.3.1.13
   NADP + Prephenate → NADPH + CO2 + p-hydroxyphenylpyruvate  (cytosol)
   Genes: PKB_RS19255

14. prephenate hydro-lyase (decarboxylating; phenylpyruvate-forming), EC 4.2.1.51, 4.2.1.91
   H+ + Prephenate → H2O + CO2 + Phenylpyruvate  (cytosol)
   Genes: PKB_RS19265

15. L-arogenate:2-oxoglutarate aminotransferase, EC 2.6.1.57, 2.6.1.78
   Oxaloacetate + Pretyrosine ⇌ L-Aspartate + Prephenate  (cytosol)
   Genes: PKB_RS19200 or PKB_RS19260

16. Shikimate:NADP+ 3-oxidoreductase, EC 1.1.1.25, 1.1.1.282
   NADP + Shikimate ⇌ NADPH + H+ + 3-Dehydroshikimate  (cytosol)
   Genes: PKB_RS00125 or PKB_RS14035

17. Phosphoenolpyruvate:D-erythrose-4-phosphate C-(1-carboxyvinyl)transferase (phosphate hydrolysing, 2-carboxy-2-oxoethyl-forming), EC 2.5.1.54, 4.1.2.15
   H2O + Phosphoenolpyruvate + D-Erythrose4-phosphate → Phosphate + DAHP  (cytosol)
   Genes: PKB_RS03295 and PKB_RS18030 and PKB_RS09500

18. 2-Dehydro-3-deoxy-D-arabino-heptonate 7-phosphate phosphate-lyase (cyclyzing), EC 4.2.3.4
   DAHP → Phosphate + 5-Dehydroquinate  (cytosol)
   Genes: PKB_RS26340

19. 3-Dehydroquinate hydro-lyase, EC 4.2.1.10
   5-Dehydroquinate → H2O + 3-Dehydroshikimate  (cytosol)
   Genes: PKB_RS14030 and PKB_RS25450

Genes: PKB_RS00175, PKB_RS00170, PKB_RS26345, PKB_RS19255, PKB_RS26340, PKB_RS02780, PKB_RS02915, PKB_RS00125, PKB_RS14035, PKB_RS19265, PKB_RS09290, PKB_RS19200, PKB_RS19260, PKB_RS19070, PKB_RS02920, PKB_RS14030, PKB_RS25450, PKB_RS03295, PKB_RS18030, PKB_RS09500, PKB_RS02925